A KEGG organism pathway
Organism: Hemicordylus capensis (graceful crag lizard) (Eukaryotes > Animals > Reptiles > Squamata)
The steps and any description are KEGG's general ones. This genome's genes are matched to them by orthology.

Reaction sequence 1
1) Propanoyl-CoA => (S)-Methylmalonyl-CoA. ATP + Propanoyl-CoA + HCO3- <=> ADP + Orthophosphate + (S)-Methylmalonyl-CoA (R01859, EC 6.4.1.3). Catalysed by propionyl-CoA carboxylase alpha subunit: PCCA (128350128); propionyl-CoA carboxylase beta subunit: PCCB (128351079).
2) (S)-Methylmalonyl-CoA => (R)-Methylmalonyl-CoA. (R)-Methylmalonyl-CoA <=> (S)-Methylmalonyl-CoA (R02765, EC 5.1.99.1). Catalysed by methylmalonyl-CoA/ethylmalonyl-CoA epimerase: MCEE (128335203).
3) (R)-Methylmalonyl-CoA <=> Succinyl-CoA (R00833, EC 5.4.99.2). Catalysed by methylmalonyl-CoA mutase: MMUT (128339753).

Reaction sequence 2 (genes listed for only part of it)
1) D-Ribulose 1,5-bisphosphate => 2-Phosphoglycolate + 3-Phospho-D-glycerate. Reaction R03140. No gene is listed for this step.
2) 2-Phosphoglycolate => Glycolate. 2-Phosphoglycolate + H2O <=> Glycolate + Orthophosphate (R01334, EC 3.1.3.18). Catalysed by phosphoglycolate phosphatase: PGP (128336307).
3) Glycolate + Oxygen <=> Glyoxylate + Hydrogen peroxide (R00475, EC 1.1.3.15). Catalysed by (S)-2-hydroxy-acid oxidase: HAO1 (128341203), HAO2 (128342352).
4) Hydrogen peroxide => Oxygen. 2 Hydrogen peroxide <=> Oxygen + 2 H2O (R00009, EC 1.11.1.6). Catalysed by catalase: CAT (128327084).
5) From the product of step 3: Glyoxylate + L-Glutamate => 2-Oxoglutarate + Glycine. Glycine + 2-Oxoglutarate <=> Glyoxylate + L-Glutamate (R00372, EC 2.6.1.44). Catalysed by alanine-glyoxylate transaminase / serine-glyoxylate transaminase / serine-pyruvate transaminase: AGXT (128352460).
  Alternative to step 5: Glyoxylate => Glycine. L-Alanine + Glyoxylate <=> Pyruvate + Glycine (R00369, EC 2.6.1.44). Catalysed by alanine-glyoxylate transaminase / serine-glyoxylate transaminase / serine-pyruvate transaminase: AGXT.
6) Glycine => L-Serine. 5,10-Methylenetetrahydrofolate + Glycine + H2O <=> Tetrahydrofolate + L-Serine (R00945, EC 2.1.2.1). Catalysed by glycine hydroxymethyltransferase: SHMT2 (128348026), SHMT1 (128336490).
7) L-Serine + Glyoxylate <=> Hydroxypyruvate + Glycine (R00588, EC 2.6.1.45). Catalysed by alanine-glyoxylate transaminase / serine-glyoxylate transaminase / serine-pyruvate transaminase: AGXT.
8) Hydroxypyruvate => D-Glycerate. D-Glycerate + NAD+ <=> Hydroxypyruvate + NADH + H+ (R01388, EC 1.1.1.81). Catalysed by glyoxylate/hydroxypyruvate reductase: GRHPR (128342038). Alternatively: D-Glycerate + NADP+ <=> Hydroxypyruvate + NADPH + H+ (R01392, EC 1.1.1.79, 1.1.1.81). Catalysed by glyoxylate/hydroxypyruvate reductase: GRHPR.
9) D-Glycerate => 3-Phospho-D-glycerate. Reaction R01514. No gene is listed for this step.
10) From the product of step 7: Glycine => Ammonia. Glycine + Tetrahydrofolate + NAD+ <=> 5,10-Methylenetetrahydrofolate + Ammonia + CO2 + NADH + H+ (R01221, EC 1.4.1.27). Catalysed by glycine cleavage system P protein (glycine dehydrogenase): GLDC (128344430); dihydrolipoyl dehydrogenase: DLD (128326323); glycine cleavage system T protein (aminomethyltransferase): AMT (128344881); glycine cleavage system H protein: GCSH (128334545).

Reaction sequence 3 (genes listed for only part of it)
1) Acetyl-CoA + Oxaloacetate <=> Citrate. Citrate + CoA <=> Acetyl-CoA + H2O + Oxaloacetate (R00351, EC 2.3.3.1). Catalysed by citrate synthase: CS (128346046).
2) Citrate <=> cis-Aconitate. Citrate <=> cis-Aconitate + H2O (R01325, EC 4.2.1.3). Catalysed by aconitate hydratase: ACO1 (128348246), ACO2 (128326534).
3) cis-Aconitate <=> Isocitrate. Isocitrate <=> cis-Aconitate + H2O (R01900, EC 4.2.1.3). Catalysed by aconitate hydratase: ACO1, ACO2.
4) Isocitrate => Glyoxylate. Reaction R00479. No gene is listed for this step.
5) Acetyl-CoA + Glyoxylate => (S)-Malate. Reaction R00472 or R00473 then R10612. No gene is listed for this step.
6) (S)-Malate <=> Oxaloacetate. (S)-Malate + NAD+ <=> Oxaloacetate + NADH + H+ (R00342, EC 1.1.1.37). Catalysed by malate dehydrogenase: MDH1 (128339861); malate dehydrogenase: MDH2 (128335959).

Further reactions
  Acetyl-CoA => Acetoacetyl-CoA. 2 Acetyl-CoA <=> CoA + Acetoacetyl-CoA (R00238, EC 2.3.1.9). Catalysed by acetyl-CoA C-acetyltransferase: ACAT1 (128351436), ACAT2 (128344435).
  (2S)-Ethylmalonyl-CoA <=> (2R)-Ethylmalonyl-CoA (R09979, EC 5.1.99.1). Catalysed by methylmalonyl-CoA/ethylmalonyl-CoA epimerase: MCEE.
  Glycolate <=> Glyoxylate. Glycolate + NADP+ <=> Glyoxylate + NADPH + H+ (R00465, EC 1.1.1.79). Catalysed by glyoxylate/hydroxypyruvate reductase: GRHPR.
  L-Glutamate => L-Glutamine. ATP + L-Glutamate + Ammonia <=> ADP + Orthophosphate + L-Glutamine (R00253, EC 6.3.1.2). Catalysed by glutamine synthetase: GLUL (128325190), 128338759.
  Hydroxypyruvate <=> 2-Hydroxy-3-oxopropanoate (R01394, EC 5.3.1.22). Catalysed by hydroxypyruvate isomerase: HYI (128322996).
  D-Glycerate => 2-Phospho-D-glycerate. D-Glycerate + ATP <=> 2-Phospho-D-glycerate + ADP (R08572, EC 2.7.1.165). Catalysed by glycerate 2-kinase: GLYCTK (128342454).
  Acetate => Acetyl-CoA. ATP + Acetate + CoA <=> AMP + Diphosphate + Acetyl-CoA (R00235, EC 6.2.1.1). Catalysed by acetyl-CoA synthetase: 128328325, ACSS1 (128322414), ACSS2 (128323791).
  4-Hydroxy-2-oxoglutarate <=> Pyruvate + Glyoxylate (R00470, EC 4.1.3.16). Catalysed by 4-hydroxy-2-oxoglutarate aldolase: HOGA1 (128352167).
  N-Formylderivatives => Formate. L-Formylkynurenine + H2O <=> Formate + L-Kynurenine (R01959, EC 3.5.1.9). Catalysed by arylformamidase: AFMID (128346904).

Compounds on the reference map, across all species
Oxygen; CO2; Ammonia; Pyruvate; Acetyl-CoA; L-Glutamate; 2-Oxoglutarate; Hydrogen peroxide; Acetate; Oxaloacetate; Glycine; Succinate; Glyoxylate; Formate; L-Glutamine; L-Serine; Succinyl-CoA; Propanoyl-CoA; Glycerone phosphate; Butanoyl-CoA; (S)-Malate; Citrate; Glycolate; Hydroxypyruvate; 3-Phospho-D-glycerate; Oxalate; D-Glycerate; Glycolaldehyde; Isocitrate; Oxalyl-CoA; Acetoacetyl-CoA; cis-Aconitate; meso-Tartaric acid; 2-Phospho-D-glycerate; (S)-Methylmalonyl-CoA; Formyl-CoA; Crotonoyl-CoA; Pentanoyl-CoA; (R,R)-Tartaric acid; Dihydroxyfumarate; 2-Phosphoglycolate; 4-Hydroxy-2-oxoglutarate; 2-Hydroxy-3-oxopropanoate; D-Ribulose 1,5-bisphosphate; (R)-Methylmalonyl-CoA; Ethylene glycol; Mesaconate; 3-Ethylmalate; 3-Oxalomalate; 3-Propylmalate; Formyl phosphate; 2-Hydroxy-3-oxoadipate; 2-Hydroxy-3-oxosuccinate; trans-2,3-Epoxysuccinate; (R)-3-Hydroxybutanoyl-CoA; L-threo-3-Methylaspartate; L-Malyl-CoA; L-erythro-3-Methylmalyl-CoA; 2-Methylfumaryl-CoA; N-Formylderivatives; (2S)-Ethylmalonyl-CoA; (2S)-Methylsuccinyl-CoA; (2R)-Ethylmalonyl-CoA; D-Ribulose 1-phosphate

Name of this pathway: Glyoxylate and dicarboxylate metabolism - Hemicordylus capensis (graceful crag lizard)
KEGG pathway hcg00630
Class: Metabolism > Carbohydrate metabolism

Modules complete in this genome
  Propanoyl-CoA metabolism, propanoyl-CoA => succinyl-CoA (M00741)
  Glycine cleavage system (M00621)

Related pathways
  Glycolysis / Gluconeogenesis; Citrate cycle (TCA cycle); Pentose phosphate pathway; Ascorbate and aldarate metabolism; Fatty acid degradation; Purine metabolism; Alanine, aspartate and glutamate metabolism; Glycine, serine and threonine metabolism; Pyruvate metabolism; Vitamin B6 metabolism; Nitrogen metabolism
